Organism: Oreotrochilus melanogaster. Proteins placed by automatic annotation (unreviewed entries).

Sub-pathway: dimethylallyl diphosphate from isopentenyl diphosphate
Step 1 of 1: isopentenyl-diphosphate Delta-isomerase (EC 5.3.3.2). Genes: Idi1 (OREMEL_R10534, A0A7L3NUX1)
  isopentenyl diphosphate = dimethylallyl diphosphate [RHEA:23284]

Pathway: dimethylallyl diphosphate biosynthesis (isoprenoid biosynthesis) in Oreotrochilus melanogaster.
